# Citrate cycle (TCA cycle) - Streptomyces griseofuscus
KEGG pathway sgf00020
Organism: Streptomyces griseofuscus (Prokaryotes > Bacteria > Actinomycetota > Streptomyces)
The steps and any description are KEGG's general ones. This genome's genes are matched to them by orthology.
Class: Metabolism > Carbohydrate metabolism

The citrate cycle (TCA cycle, Krebs cycle) is an important aerobic pathway for the final steps of the oxidation of carbohydrates and fatty acids. The cycle starts with acetyl-CoA, the activated form of acetate, derived from glycolysis and pyruvate oxidation for carbohydrates and from beta oxidation of fatty acids. The two-carbon acetyl group in acetyl-CoA is transferred to the four-carbon compound of oxaloacetate to form the six-carbon compound of citrate. In a series of reactions two carbons in citrate are oxidized to CO2 and the reaction pathway supplies NADH for use in the oxidative phosphorylation and other metabolic processes. The pathway also supplies important precursor metabolites including 2-oxoglutarate. At the end of the cycle the remaining four-carbon part is transformed back to oxaloacetate. According to the genome sequence data, many organisms seem to lack genes for the full cycle, but contain genes for specific segments.

Citrate cycle (TCA cycle, Krebs cycle) (module M00009, complete in this genome)
Step 1: Acetyl-CoA + Oxaloacetate <=> Citrate. Citrate + CoA <=> Acetyl-CoA + H2O + Oxaloacetate (R00351, EC 2.3.3.1, 2.3.3.5). Catalysed by citrate synthase: gltA (HEP81_00427), HEP81_00432, HEP81_02212, HEP81_02213, HEP81_04313, HEP81_05063; 2-methylcitrate synthase: HEP81_00980.
Step 2: Citrate <=> Isocitrate. Citrate <=> cis-Aconitate + H2O (R01325, EC 4.2.1.3). Catalysed by aconitate hydratase A / 2-methylisocitrate dehydratase: acnA (HEP81_01981). Then: Isocitrate <=> cis-Aconitate + H2O (R01900, EC 4.2.1.3). Catalysed by aconitate hydratase A / 2-methylisocitrate dehydratase: acnA. Alternatively: Citrate <=> Isocitrate (R01324, EC 4.2.1.3). Catalysed by aconitate hydratase A / 2-methylisocitrate dehydratase: acnA.
Step 3: Isocitrate => 2-Oxoglutarate. Isocitrate + NADP+ <=> Oxalosuccinate + NADPH + H+ (R01899, EC 1.1.1.42). Catalysed by isocitrate dehydrogenase: HEP81_01017. Then: Oxalosuccinate <=> 2-Oxoglutarate + CO2 (R00268, EC 1.1.1.42). Catalysed by isocitrate dehydrogenase: HEP81_01017. Alternatively: Isocitrate + NADP+ <=> 2-Oxoglutarate + CO2 + NADPH + H+ (R00267, EC 1.1.1.42). Catalysed by isocitrate dehydrogenase: HEP81_01017.
Step 4: 2-Oxoglutarate + Enzyme N6-(lipoyl)lysine => [Dihydrolipoyllysine-residue succinyltransferase] S-succinyldihydrolipoyllysine. 2-Oxoglutarate + Thiamin diphosphate <=> 3-Carboxy-1-hydroxypropyl-ThPP + CO2 (R00621, EC 1.2.4.2). Catalysed by multifunctional 2-oxoglutarate metabolism enzyme: kgd (HEP81_02754). Then: 3-Carboxy-1-hydroxypropyl-ThPP + Enzyme N6-(lipoyl)lysine <=> [Dihydrolipoyllysine-residue succinyltransferase] S-succinyldihydrolipoyllysine + Thiamin diphosphate (R03316, EC 1.2.4.2). Catalysed by multifunctional 2-oxoglutarate metabolism enzyme: kgd. Alternatively: 2-Oxoglutarate + Enzyme N6-(lipoyl)lysine <=> [Dihydrolipoyllysine-residue succinyltransferase] S-succinyldihydrolipoyllysine + CO2 (R01700, EC 1.2.4.2). Catalysed by multifunctional 2-oxoglutarate metabolism enzyme: kgd.
Step 5: [Dihydrolipoyllysine-residue succinyltransferase] S-succinyldihydrolipoyllysine <=> Succinyl-CoA + Enzyme N6-(dihydrolipoyl)lysine. Succinyl-CoA + Enzyme N6-(dihydrolipoyl)lysine <=> CoA + [Dihydrolipoyllysine-residue succinyltransferase] S-succinyldihydrolipoyllysine (R02570, EC 2.3.1.61). Catalysed by multifunctional 2-oxoglutarate metabolism enzyme: kgd.
Step 6: Enzyme N6-(dihydrolipoyl)lysine <=> Enzyme N6-(lipoyl)lysine. Enzyme N6-(dihydrolipoyl)lysine + NAD+ <=> Enzyme N6-(lipoyl)lysine + NADH + H+ (R07618, EC 1.8.1.4). Catalysed by dihydrolipoyl dehydrogenase: pdhD (HEP81_01684), lpdA_1 (HEP81_01909), lpdA_2 (HEP81_05590).
- Alternative to steps 4-5: 2-Oxoglutarate <=> Succinyl-CoA. 2 Reduced ferredoxin + Succinyl-CoA + CO2 + 2 H+ <=> 2 Oxidized ferredoxin + 2-Oxoglutarate + CoA (R01197, EC 1.2.7.11, 1.2.7.3). Catalysed by 2-oxoglutarate/2-oxoacid ferredoxin oxidoreductase subunit alpha: HEP81_03328, HEP81_03581; 2-oxoglutarate/2-oxoacid ferredoxin oxidoreductase subunit beta: HEP81_03329, HEP81_03580.
Step 7: Succinyl-CoA <=> Succinate. ATP + Succinate + CoA <=> ADP + Orthophosphate + Succinyl-CoA (R00405, EC 6.2.1.5). Catalysed by succinyl-CoA synthetase alpha subunit: sucD (HEP81_03150); succinyl-CoA synthetase beta subunit: sucC (HEP81_03151).
Step 8: Succinate <=> Fumarate. Quinone + Succinate <=> Hydroquinone + Fumarate (R02164, EC 1.3.5.1). Catalysed by succinate dehydrogenase flavoprotein subunit: HEP81_00878, HEP81_02925, HEP81_03108; succinate dehydrogenase iron-sulfur subunit: HEP81_00877, HEP81_02926, HEP81_03109; succinate dehydrogenase cytochrome b subunit: HEP81_00879, sdhC (HEP81_03106); succinate dehydrogenase membrane anchor subunit: HEP81_03107.
Step 9: Fumarate <=> (S)-Malate. (S)-Malate <=> Fumarate + H2O (R01082, EC 4.2.1.2). Catalysed by fumarate hydratase, class I: HEP81_02957; fumarate hydratase, class II: fumC (HEP81_02958).
Step 10: (S)-Malate <=> Oxaloacetate. (S)-Malate + NAD+ <=> Oxaloacetate + NADH + H+ (R00342, EC 1.1.1.37). Catalysed by malate dehydrogenase: HEP81_03136.

Pyruvate oxidation, pyruvate => acetyl-CoA (module M00307, complete in this genome)
Step 1: Pyruvate + Thiamin diphosphate => 2-(alpha-Hydroxyethyl)thiamine diphosphate. Pyruvate + Thiamin diphosphate <=> 2-(alpha-Hydroxyethyl)thiamine diphosphate + CO2 (R00014, EC 1.2.4.1). Catalysed by pyruvate dehydrogenase E1 component: aceE_1 (HEP81_05372), aceE_2 (HEP81_05587).
Step 2: 2-(alpha-Hydroxyethyl)thiamine diphosphate + Enzyme N6-(lipoyl)lysine <=> [Dihydrolipoyllysine-residue acetyltransferase] S-acetyldihydrolipoyllysine + Thiamin diphosphate (R03270, EC 1.2.4.1). Catalysed by pyruvate dehydrogenase E1 component: aceE_1, aceE_2.
Step 3: [Dihydrolipoyllysine-residue acetyltransferase] S-acetyldihydrolipoyllysine <=> Acetyl-CoA + Enzyme N6-(dihydrolipoyl)lysine. Acetyl-CoA + Enzyme N6-(dihydrolipoyl)lysine <=> CoA + [Dihydrolipoyllysine-residue acetyltransferase] S-acetyldihydrolipoyllysine (R02569, EC 2.3.1.12). Catalysed by pyruvate dehydrogenase E2 component (dihydrolipoyllysine-residue acetyltransferase): sucB (HEP81_05589).
- Alternative to steps 1-3: Pyruvate => Acetyl-CoA. Pyruvate + CoA + NAD+ <=> Acetyl-CoA + CO2 + NADH + H+ (R00209, EC 1.2.1.104). Catalysed by pyruvate dehydrogenase E1 component: aceE_1, aceE_2; dihydrolipoyl dehydrogenase: pdhD, lpdA_1, lpdA_2; pyruvate dehydrogenase E2 component (dihydrolipoyllysine-residue acetyltransferase): sucB. Alternatively: 2 Reduced ferredoxin + Acetyl-CoA + CO2 + 2 H+ <=> 2 Oxidized ferredoxin + Pyruvate + CoA (R01196, EC 1.2.7.11). Catalysed by 2-oxoglutarate/2-oxoacid ferredoxin oxidoreductase subunit alpha: HEP81_03328, HEP81_03581; 2-oxoglutarate/2-oxoacid ferredoxin oxidoreductase subunit beta: HEP81_03329, HEP81_03580.
Step 4: Enzyme N6-(dihydrolipoyl)lysine <=> Enzyme N6-(lipoyl)lysine. Reaction R07618 (pdhD, lpdA_1, lpdA_2), as in step 6 of module M00009.

Further reactions
- Oxaloacetate => Phosphoenolpyruvate. GTP + Oxaloacetate <=> GDP + Phosphoenolpyruvate + CO2 (R00431, EC 4.1.1.32). Catalysed by phosphoenolpyruvate carboxykinase (GTP): HEP81_03009.
- Oxaloacetate => Phosphoenolpyruvate. ITP + Oxaloacetate <=> IDP + Phosphoenolpyruvate + CO2 (R00726, EC 4.1.1.32). Catalysed by phosphoenolpyruvate carboxykinase (GTP): HEP81_03009.
- Pyruvate => Oxaloacetate. ATP + Pyruvate + HCO3- <=> ADP + Orthophosphate + Oxaloacetate (R00344, EC 6.4.1.1). Catalysed by pyruvate carboxylase: HEP81_00572.

Compounds on the reference map, across all species
Pyruvate; Acetyl-CoA; 2-Oxoglutarate; Oxaloacetate; Succinate; Thiamin diphosphate; Phosphoenolpyruvate; Succinyl-CoA; Fumarate; (S)-Malate; Citrate; Isocitrate; cis-Aconitate; 2-(alpha-Hydroxyethyl)thiamine diphosphate; Oxalosuccinate; 3-Carboxy-1-hydroxypropyl-ThPP; Enzyme N6-(lipoyl)lysine; Enzyme N6-(dihydrolipoyl)lysine; [Dihydrolipoyllysine-residue succinyltransferase] S-succinyldihydrolipoyllysine; [Dihydrolipoyllysine-residue acetyltransferase] S-acetyldihydrolipoyllysine

Modules complete in this genome
- Citrate cycle, first carbon oxidation, oxaloacetate => 2-oxoglutarate (M00010)
- Citrate cycle, second carbon oxidation, 2-oxoglutarate => oxaloacetate (M00011)
- Gluconeogenesis, oxaloacetate => fructose-6P (M00003)
- Citrate cycle (TCA cycle, Krebs cycle) (M00009)
- Pyruvate oxidation, pyruvate => acetyl-CoA (M00307)
- Methylcitrate cycle (M00982)

Related pathways
- Glycolysis / Gluconeogenesis; Ascorbate and aldarate metabolism; Fatty acid biosynthesis; Fatty acid degradation; Oxidative phosphorylation; Arginine biosynthesis; Alanine, aspartate and glutamate metabolism; Valine, leucine and isoleucine degradation; Tyrosine metabolism; D-Amino acid metabolism; Glyoxylate and dicarboxylate metabolism
